# Protein export - Spiroplasma turonicum
KEGG pathway stur03060
Organism: Spiroplasma turonicum (Prokaryotes > Bacteria > Mycoplasmatota > Spiroplasma)
Derived from the reference map by orthology, which does not show that the pathway is active here.
Class: Genetic Information Processing > Folding, sorting and degradation

Genes:
- secA (STURON_0055): preprotein translocase subunit SecA [K03070; EC 7.4.2.8]
- secG (STURON_0071): preprotein translocase subunit SecG [K03075]
- secY (STURON_001004): preprotein translocase subunit SecY [K03076]
- lsp (STURON_00249): lipoprotein signal peptidase [K03101; EC 3.4.23.36]
- ffh (STURON_00828): signal recognition particle protein [K03106; EC 3.6.5.4]
- ftsY (STURON_00198): fused signal recognition particle receptor [K03110]
- yidC (STURON_001086): inner membrane protein translocase component YidC [K03217]
- secDF (STURON_00356): SecD/SecF fusion protein [K12257]
